Organism: Gallus gallus

Receptors in cell-cell communication lists:
- ACKR1: listed by ConnectomeDB2025; inferred from the human pair; PMID 12734373, 13679391, 7592830, 15358176, 30446388
- CCR5: listed by ConnectomeDB2025; inferred from the human pair; PMID 29930254
- CXCR1: listed by ConnectomeDB2025; inferred from the human pair; PMID 1379593, 8137938, 9373270, 10188995, 8550564, 8702798, 8940121, 23904157, 9260277, 15282370, 17197447, 1840701, 11511101, 8626516
- FGFR1 (Fibroblast growth factor receptor 1): listed by ConnectomeDB2025; inferred from the human pair; PMID 9558385
- FGFR2 (Fibroblast growth factor receptor 2): listed by ConnectomeDB2025; inferred from the human pair; PMID 9558385
- LRP1 (Low-density lipoprotein receptor-related protein 1): listed by ConnectomeDB2025; inferred from the human pair; PMID 19605848
- PROCR: listed by ConnectomeDB2025; inferred from the human pair; PMID 9395524
- SDC1: listed by ConnectomeDB2025; inferred from the human pair; PMID 12902511
- SDC2: listed by ConnectomeDB2025; inferred from the human pair; PMID 14527339, 7524669
- THBD: listed by ConnectomeDB2025; inferred from the human pair; PMID 9395524

Ligand: IL8L1